Pathway: Arginine and proline metabolism - Maylandia zebra (zebra mbuna)
KEGG pathway mze00330
Organism: Maylandia zebra (zebra mbuna) (Eukaryotes > Animals > Fishes > other Teleostei)
Derived from the reference map by orthology, which does not show that the pathway is active here.
Class: Metabolism > Amino acid metabolism

Proline metabolism (module M00972, complete in this genome):
(1) L-Ornithine <=> L-Glutamate 5-semialdehyde. L-Ornithine + 2-Oxoglutarate <=> L-Glutamate 5-semialdehyde + L-Glutamate (R00667, EC 2.6.1.13). Catalysed by ornithine--oxo-acid transaminase: oat (101468904).
(2) L-Glutamate 5-semialdehyde <=> (S)-1-Pyrroline-5-carboxylate. L-Glutamate 5-semialdehyde <=> (S)-1-Pyrroline-5-carboxylate + H2O (R03314). Non-enzymatic.
(3) (S)-1-Pyrroline-5-carboxylate <=> L-Proline. L-Proline + NAD+ <=> (S)-1-Pyrroline-5-carboxylate + NADH + H+ (R01248, EC 1.5.1.2). Catalysed by pyrroline-5-carboxylate reductase: pycr1a (101463955), pycr3 (101484297), pycr1b (101485934). Alternatively: L-Proline + NADP+ <=> (S)-1-Pyrroline-5-carboxylate + NADPH + H+ (R01251, EC 1.5.1.2). Catalysed by pyrroline-5-carboxylate reductase: pycr1a, pycr3, pycr1b.
(4) L-Proline => (S)-1-Pyrroline-5-carboxylate. L-Proline + Quinone <=> (S)-1-Pyrroline-5-carboxylate + Hydroquinone (R01253, EC 1.5.5.2). Catalysed by proline dehydrogenase: prodhb (101466578), prodha (101486538).

Creatine pathway (module M00047, complete in this genome):
(1) L-Arginine <=> Guanidinoacetate. L-Arginine + Glycine <=> L-Ornithine + Guanidinoacetate (R00565, EC 2.1.4.1). Catalysed by glycine amidinotransferase: gatm (101463884).
(2) Guanidinoacetate => Creatine. S-Adenosyl-L-methionine + Guanidinoacetate <=> S-Adenosyl-L-homocysteine + Creatine (R01883, EC 2.1.1.2). Catalysed by guanidinoacetate N-methyltransferase: gamt (101466486).
(3) Creatine => Phosphocreatine. ATP + Creatine <=> ADP + Phosphocreatine (R01881, EC 2.7.3.2). Catalysed by creatine kinase: ckba (101464333), 101477834, ckmt2a (101482867), 101487023, 101487146; creatine kinase M-type: ckma (101473712), zgc:172076 (101480951), ckmb (101485519).
(4) Phosphocreatine => Creatinine. Phosphocreatine <=> Creatinine + Orthophosphate (R07420). Non-enzymatic.

Proline biosynthesis, glutamate => proline (module M00015, complete in this genome):
(1) L-Glutamate => L-Glutamyl 5-phosphate. ATP + L-Glutamate <=> ADP + L-Glutamyl 5-phosphate (R00239, EC 2.7.2.11). Catalysed by delta-1-pyrroline-5-carboxylate synthetase: 101466829, aldh18a1 (101478244).
(2) L-Glutamyl 5-phosphate => L-Glutamate 5-semialdehyde. L-Glutamate 5-semialdehyde + Orthophosphate + NADP+ <=> L-Glutamyl 5-phosphate + NADPH + H+ (R03313, EC 1.2.1.41). Catalysed by delta-1-pyrroline-5-carboxylate synthetase: 101466829, aldh18a1.
(3) L-Glutamate 5-semialdehyde <=> (S)-1-Pyrroline-5-carboxylate. L-Glutamate 5-semialdehyde <=> (S)-1-Pyrroline-5-carboxylate + H2O (R03314). Non-enzymatic.
(4) (S)-1-Pyrroline-5-carboxylate <=> L-Proline. Reaction R01251 (pycr1a, pycr3, pycr1b), as in step 3 of module M00972.

Polyamine biosynthesis, arginine => ornithine => putrescine (module M00134, complete in this genome):
(1) L-Arginine => L-Ornithine. L-Arginine + H2O <=> L-Ornithine + Urea (R00551, EC 3.5.3.1). Catalysed by arginase: arg1 (101463875), arg2 (101481398).
(2) L-Ornithine => Putrescine. L-Ornithine <=> Putrescine + CO2 (R00670, EC 4.1.1.17). Catalysed by ornithine decarboxylase: 101480183, odc1 (101484916).

GABA biosynthesis, eukaryotes, putrescine => GABA (module M00135, complete in this genome):
(1) Putrescine => N-Acetylputrescine. Reaction R01156. No gene is listed for this step.
(2) N-Acetylputrescine => N4-Acetylaminobutanal. N-Acetylputrescine + H2O + Oxygen <=> N4-Acetylaminobutanal + Ammonia + Hydrogen peroxide (R04025, EC 1.4.3.4). Catalysed by monoamine oxidase: si:ch211-127i16.2 (101469412), 101484401, 106675757, 112436097, 112436098, 112436099.
(3) N4-Acetylaminobutanal => 4-Acetamidobutanoate. N4-Acetylaminobutanal + NAD+ + H2O <=> 4-Acetamidobutanoate + NADH + H+ (R05050, EC 1.2.1.3). Catalysed by aldehyde dehydrogenase (NAD+): aldh2 (101468171), aldh16a1 (101470125), 101478333, 101478994, aldh3a2b (101479424); aldehyde dehydrogenase family 9 member A1: aldh9a1b (101480450), 101486789, 106676834; aldehyde dehydrogenase family 7 member A1: aldh7a1 (101482988).
(4) 4-Acetamidobutanoate => 4-Aminobutanoate. Reaction R01987. No gene is listed for this step.

Polyamine biosynthesis, arginine => agmatine => putrescine => spermidine (module M00133, partly present):
(1) L-Arginine => Agmatine. Reaction R00566. No gene is listed for this step.
(2) Agmatine => Putrescine. Reaction R01157. No gene is listed for this step.
(3) New starting compound: S-Adenosyl-L-methionine => S-Adenosylmethioninamine. S-Adenosyl-L-methionine + H+ <=> S-Adenosylmethioninamine + CO2 (R00178, EC 4.1.1.50). Catalysed by S-adenosylmethionine decarboxylase: amd1 (101481703).
(4) S-Adenosylmethioninamine + Putrescine => Spermidine. S-Adenosylmethioninamine + Putrescine <=> 5'-Methylthioadenosine + Spermidine (R01920, EC 2.5.1.16). Catalysed by spermidine synthase: srm (101486619).

Further reactions:
  L-Glutamate 5-semialdehyde => L-Glutamate. L-Glutamate 5-semialdehyde + NADP+ + H2O <=> L-Glutamate + NADPH + H+ (R13148, EC 1.2.1.88). Catalysed by 1-pyrroline-5-carboxylate dehydrogenase: aldh4a1 (101465290).
  L-Arginine => N(omega)-Hydroxyarginine. L-Arginine + Oxygen + NADPH + H+ <=> N(omega)-Hydroxyarginine + NADP+ + H2O (R00558, EC 1.14.13.39). Catalysed by nitric-oxide synthase, brain: nos1 (101485683).
  N(omega)-Hydroxyarginine => Nitric oxide. NADPH + 2 N(omega)-Hydroxyarginine + 2 Oxygen + H+ <=> NADP+ + 2 Nitric oxide + 2 L-Citrulline + 2 H2O (R00111, EC 1.14.13.39). Catalysed by nitric-oxide synthase, brain: nos1.
  4-Guanidinobutanoate <=> 4-Aminobutanoate. 4-Guanidinobutanoate + H2O <=> 4-Aminobutanoate + Urea (R01990, EC 3.5.3.7). Catalysed by taurocyamine/4-guanidinobutanoate/3-guanidinopropanoate hydrolase: agmat (101472763).
  4-Aminobutanoate => 4-Guanidinobutanoate. L-Arginine + 4-Aminobutanoate <=> L-Ornithine + 4-Guanidinobutanoate (R01989, EC 2.1.4.1). Catalysed by glycine amidinotransferase: gatm.
  4-Aminobutanoate => Homocarnosine. Homocarnosine + H2O <=> 4-Aminobutanoate + L-Histidine (R01992, EC 3.4.13.18). Catalysed by cytosolic nonspecific dipeptidase: 101468473, 101468783, 101469064, 106676710.
  Putrescine => 4-Aminobutyraldehyde. Putrescine + Oxygen + H2O <=> 4-Aminobutyraldehyde + Ammonia + Hydrogen peroxide (R01151, EC 1.4.3.22). Catalysed by diamine oxidase: aoc1 (101467347).
  4-Aminobutyraldehyde => 4-Aminobutanoate. 4-Aminobutyraldehyde + NADP+ + H2O <=> 4-Aminobutanoate + NADPH + H+ (R01986, EC 1.2.1.3). Catalysed by aldehyde dehydrogenase (NAD+): aldh2, aldh16a1, 101478333, 101478994, aldh3a2b; aldehyde dehydrogenase family 9 member A1: aldh9a1b, 101486789, 106676834; aldehyde dehydrogenase family 7 member A1: aldh7a1.
  4-Aminobutyraldehyde => 4-Aminobutanoate. 4-Aminobutyraldehyde + NAD+ + H2O <=> 4-Aminobutanoate + NADH + H+ (R02549, EC 1.2.1.3). Catalysed by aldehyde dehydrogenase (NAD+): aldh2, aldh16a1, 101478333, 101478994, aldh3a2b; aldehyde dehydrogenase family 9 member A1: aldh9a1b, 101486789, 106676834; aldehyde dehydrogenase family 7 member A1: aldh7a1.
  Putrescine => N-Acetylputrescine. Acetyl-CoA + Putrescine <=> CoA + N-Acetylputrescine (R01154, EC 2.3.1.57). Catalysed by diamine N-acetyltransferase: 101466839, 101467131, sat2b (101467227), 101470058, 101472334, sat2a.1 (101478256).
  S-Adenosylmethioninamine + Spermidine => Spermine. S-Adenosylmethioninamine + Spermidine <=> 5'-Methylthioadenosine + Spermine (R02869, EC 2.5.1.22). Catalysed by spermine synthase: sms (101475695).
  Spermine => Spermidine. Spermine + Oxygen + H2O <=> Spermidine + 3-Aminopropanal + Hydrogen peroxide (R09076, EC 1.5.3.16). Catalysed by spermine oxidase: smox (101476223).
  L-Glutamate 5-semialdehyde => L-Glutamate. L-Glutamate 5-semialdehyde + NAD+ + H2O <=> L-Glutamate + NADH + H+ (R00245, EC 1.2.1.88). Catalysed by 1-pyrroline-5-carboxylate dehydrogenase: aldh4a1.
  (S)-1-Pyrroline-5-carboxylate => L-Glutamate. (S)-1-Pyrroline-5-carboxylate + NAD+ + 2 H2O <=> L-Glutamate + NADH + H+ (R00707, EC 1.2.1.88). Catalysed by 1-pyrroline-5-carboxylate dehydrogenase: aldh4a1.
  L-Proline => Hydroxyproline. L-Proline + 2-Oxoglutarate + Oxygen <=> Hydroxyproline + Succinate + CO2 (R01252, EC 1.14.11.2). Catalysed by prolyl 4-hydroxylase: p4ha1a (101464180), p4ha1b (101464219), p4ha3 (101485561), p4ha2 (101486537).
  Hydroxyproline => L-1-Pyrroline-3-hydroxy-5-carboxylate. Hydroxyproline + Quinone <=> L-1-Pyrroline-3-hydroxy-5-carboxylate + Hydroquinone (R03295, EC 1.5.5.3). Catalysed by hydroxyproline dehydrogenase: prodh2 (101487644).
  L-1-Pyrroline-3-hydroxy-5-carboxylate => Hydroxyproline. Hydroxyproline + NAD+ <=> L-1-Pyrroline-3-hydroxy-5-carboxylate + NADH + H+ (R03291, EC 1.5.1.2). Catalysed by pyrroline-5-carboxylate reductase: pycr1a, pycr3, pycr1b.
  L-1-Pyrroline-3-hydroxy-5-carboxylate => Hydroxyproline. Hydroxyproline + NADP+ <=> L-1-Pyrroline-3-hydroxy-5-carboxylate + NADPH + H+ (R03293, EC 1.5.1.2). Catalysed by pyrroline-5-carboxylate reductase: pycr1a, pycr3, pycr1b.
  L-4-Hydroxyglutamate semialdehyde => L-erythro-4-Hydroxyglutamate. L-erythro-4-Hydroxyglutamate + NADH + H+ <=> L-4-Hydroxyglutamate semialdehyde + NAD+ + H2O (R05051, EC 1.2.1.88). Catalysed by 1-pyrroline-5-carboxylate dehydrogenase: aldh4a1.
  L-erythro-4-Hydroxyglutamate => (4R)-4-Hydroxy-2-oxoglutarate. L-erythro-4-Hydroxyglutamate + 2-Oxoglutarate <=> (4R)-4-Hydroxy-2-oxoglutarate + L-Glutamate (R05052, EC 2.6.1.1). Catalysed by aspartate aminotransferase, cytoplasmic: got1 (101464046), got1l1 (101464376), 101479044; aspartate aminotransferase, mitochondrial: 101481020, got2b (112434739).
  (4R)-4-Hydroxy-2-oxoglutarate => Glyoxylate + Pyruvate. (4R)-4-Hydroxy-2-oxoglutarate <=> Pyruvate + Glyoxylate (R00471, EC 4.1.3.16). Catalysed by 4-hydroxy-2-oxoglutarate aldolase: hoga1 (101479315).
  L-1-Pyrroline-3-hydroxy-5-carboxylate => L-erythro-4-Hydroxyglutamate. L-1-Pyrroline-3-hydroxy-5-carboxylate + NAD+ + 2 H2O <=> L-erythro-4-Hydroxyglutamate + NADH + H+ (R04444, EC 1.2.1.88). Catalysed by 1-pyrroline-5-carboxylate dehydrogenase: aldh4a1.
  L-1-Pyrroline-3-hydroxy-5-carboxylate => L-erythro-4-Hydroxyglutamate. L-1-Pyrroline-3-hydroxy-5-carboxylate + NADP+ + 2 H2O <=> L-erythro-4-Hydroxyglutamate + NADPH + H+ (R04445, EC 1.2.1.88). Catalysed by 1-pyrroline-5-carboxylate dehydrogenase: aldh4a1.
  D-Proline => 1-Pyrroline-2-carboxylate. D-Proline + Oxygen <=> 1-Pyrroline-2-carboxylate + Hydrogen peroxide (R02894, EC 1.4.3.3). Catalysed by D-amino-acid oxidase: dao (101486371).
  Peptide => L-Proline. Peptide + H2O <=> L-Proline + Peptide (R00135, EC 3.4.11.5). Catalysed by cytosol aminopeptidase: lap3 (101480952).
  trans-3-Hydroxy-L-proline => 1-Pyrroline-2-carboxylate. trans-3-Hydroxy-L-proline <=> 1-Pyrroline-2-carboxylate + H2O (R04374, EC 4.2.1.77). Catalysed by trans-L-3-hydroxyproline dehydratase: l3hypdh (101483912).

Modules complete in this genome:
  Polyamine biosynthesis, arginine => ornithine => putrescine (M00134)
  GABA biosynthesis, eukaryotes, putrescine => GABA (M00135)
  Creatine pathway (M00047)
  Proline biosynthesis, glutamate => proline (M00015)
  Proline degradation, proline => glutamate (M00970)
  Proline metabolism (M00972)
